Protein translocation > chloroplast > thylakoid membrane SRP insertion system > SRP43-SRP54 transit complex
Utricularia gibba, MapMan bin assignment (PLAZA 5.0)

Identifier: 23.1.7.3
Parent bin: Protein translocation > chloroplast > thylakoid membrane SRP insertion system
Child terms with annotated genes: Protein translocation > chloroplast > thylakoid membrane SRP insertion system > SRP43-SRP54 transit complex > component cpSRP43 (2); Protein translocation > chloroplast > thylakoid membrane SRP insertion system > SRP43-SRP54 transit complex > component cpSRP54 (1)

Protein translocation > chloroplast > thylakoid membrane SRP insertion system > SRP43-SRP54 transit complex > component cpSRP43 (2):
unitig_746.g26838 unitig_899.g15575

Protein translocation > chloroplast > thylakoid membrane SRP insertion system > SRP43-SRP54 transit complex > component cpSRP54 (1):
- unitig_578.g16364
